A KEGG organism pathway
Organism: Cornus florida (flowering dogwood) (Eukaryotes > Plants > Eudicots > Dogwood family)
Derived from the reference map by orthology, which does not show that the pathway is active here.
Only part of this genome's gene assignments is listed here.

## Reaction sequence 1 (genes listed for only part of it)
1. beta-D-Glucose 6-phosphate => D-Glucono-1,5-lactone 6-phosphate. beta-D-Glucose 6-phosphate + NADP+ <=> D-Glucono-1,5-lactone 6-phosphate + NADPH + H+ (R02736, EC 1.1.1.363, 1.1.1.49). Catalysed by glucose-6-phosphate 1-dehydrogenase: 132303402, 132307481. Alternatively: beta-D-Glucose 6-phosphate + NAD+ <=> D-Glucono-1,5-lactone 6-phosphate + NADH + H+ (R10907, EC 1.1.1.363). Catalysed by glucose-6-phosphate 1-dehydrogenase: 132303402, 132307481.
2. D-Glucono-1,5-lactone 6-phosphate => 6-Phospho-D-gluconate. D-Glucono-1,5-lactone 6-phosphate + H2O <=> 6-Phospho-D-gluconate (R02035, EC 3.1.1.31). Catalysed by 6-phosphogluconolactonase: 132294773.
3. 6-Phospho-D-gluconate => D-Ribulose 5-phosphate. Reaction R01528 or R10221.

## Further reactions
  D-Fructose 1,6-bisphosphate <=> D-Glyceraldehyde 3-phosphate. D-Fructose 1,6-bisphosphate <=> Glycerone phosphate + D-Glyceraldehyde 3-phosphate (R01068, EC 4.1.2.13). Catalysed by fructose-bisphosphate aldolase, class I: 132302569.

Name of this pathway: Pentose phosphate pathway - Cornus florida (flowering dogwood)
KEGG pathway cflo00030
Class: Metabolism > Carbohydrate metabolism
